UMP biosynthesis via salvage pathway in Chaetops frenatus

Class: Pyrimidine metabolism. Proteins placed by automatic annotation (unreviewed entries).

Sub-pathway: UMP from uridine
Step 1 of 1: uridine/cytidine kinase (EC 2.7.1.48). Genes: Uck2 (CHAFRE_R07792, A0A7L3E0N8), Uck1 (CHAFRE_R10109, A0A7L3EVE3)
  uridine + ATP = UMP + ADP + H(+) [RHEA:16825]
  cytidine + ATP = CMP + ADP + H(+) [RHEA:24674]
Step 1 of 1: uridine/cytidine kinase (EC 2.7.1.48). Genes: Uckl1_0 (CHAFRE_R04822, A0A7L3DVN5), Uckl1_1 (CHAFRE_R11973, A0A7L3EQ74)
  cytidine + ATP = CMP + ADP + H(+) [RHEA:24674]
  uridine + ATP = UMP + ADP + H(+) [RHEA:16825]

Sub-pathway: uracil from uridine (phosphorylase route)
Step 1 of 1: uridine phosphorylase (EC 2.4.2.3); pyrimidine-nucleoside phosphorylase (EC 2.4.2.2). Genes: Upp1 (CHAFRE_R06204, A0A7L3EBR6), Upp2 (CHAFRE_R08883, A0A7L3ETC4)
  uridine + phosphate = alpha-D-ribose 1-phosphate + uracil [RHEA:24388]
